MapMan bin: Clade-specific metabolism > Brassicaceae > glucosinolate biosynthesis
Species: Chlamydomonas reinhardtii
Database: MapMan bin assignment (PLAZA 5.0)
Identifier: 30.1.1
Parent bin: Clade-specific metabolism > Brassicaceae
Child terms with annotated genes: Clade-specific metabolism > Brassicaceae > glucosinolate biosynthesis > methylthioalkylmalate isomerase heterodimer (2); Clade-specific metabolism > Brassicaceae > glucosinolate biosynthesis > methylthioalkylmalate dehydrogenase (IPMDH) (1)

Clade-specific metabolism > Brassicaceae > glucosinolate biosynthesis > methylthioalkylmalate isomerase heterodimer (2):
CHLRE_01g004500v5 CHLRE_06g252650v5

Clade-specific metabolism > Brassicaceae > glucosinolate biosynthesis > methylthioalkylmalate dehydrogenase (IPMDH) (1):
- CHLRE_07g325400v5 (uncharacterized protein)
